Pathway: Toluene degradation - Shewanella marisflavi
KEGG pathway smav00623
Organism: Shewanella marisflavi (Prokaryotes > Bacteria > other Gammaproteobacteria > Shewanella)
The steps and any description are KEGG's general ones. This genome's genes are matched to them by orthology.
Class: Metabolism > Xenobiotics biodegradation and metabolism

Reactions
E-Phenylitaconyl-CoA => (2S)-[(R)-Hydroxy(phenyl)methyl]succinyl-CoA. E-Phenylitaconyl-CoA + H2O <=> (2S)-[(R)-Hydroxy(phenyl)methyl]succinyl-CoA (R05599, EC 4.2.1.180). Catalysed by (E)-benzylidenesuccinyl-CoA hydratase: CFF01_02735.
3-Chloro-2-methyldienelactone => 3-Chloro-2-methylmaleylacetate. 3-Chloro-2-methyldienelactone + H2O <=> 3-Chloro-2-methylmaleylacetate (R09220, EC 3.1.1.45). Catalysed by carboxymethylenebutenolidase: CFF01_15560.
2-Chloro-5-methyl-cis-dienelactone => 2-Chloro-5-methylmaleylacetate. 2-Chloro-5-methyl-cis-dienelactone + H2O <=> 2-Chloro-5-methylmaleylacetate (R09222, EC 3.1.1.45). Catalysed by carboxymethylenebutenolidase: CFF01_15560.
